Type II secretion/Type IV pili in Lacticaseibacillus rhamnosus GG ATCC 53103

Genome GCF_000011045.1 (Bacilli); 4 of 27 orthologous groups present.

- GspE, Type II secretion system/type IV pilus assembly ATPase GspE/PulE/PilB (COG2804): LRHM_RS04725 (WP_014569396.1, 289 aa)
- GspF, Type II secretion system/type IV pilus membrane platform protein GspF/PulF/PilC (COG1459): LRHM_RS04730 (WP_014569397.1, 317 aa)
- GspO, Type II secretion system/type IV prepilin peptidase GspO/PulO/PilD (COG2165): LRHM_RS04735 (WP_014569398.1, 106 aa), LRHM_RS04740 (WP_014569399.1, 140 aa)
- PilF, Type IV pilus assembly pilotin PilF, contains TPR repeats (COG3063): LRHM_RS06250 (WP_014569599.1, 223 aa), LRHM_RS06645 (WP_014569632.1, 421 aa)
Not found in this genome: EpsS (COG6003), FimT (COG4970), GspC (COG3031), GspD (COG1450), GspL (COG4972), GspM (COG3166), GspN (COG6001), GspO (COG1989), GspS (COG6002), ComE (COG4796), PulJ (COG4795), PilO (COG3167), FimV (COG3170), PilA (COG4969), PilE (COG4968), PilJ (COG6004), PilT (COG2805), PilV (COG4967), PilW (COG4966), PilX (COG4726), PilY1 (COG3419), PilX2 (COG6006), PilY2 (COG6005)
